Organism: Oryza glaberrima
Source: PlantRegMap (part 10 of 14)

Genes with the motif in their promoter, continued:
ORGLA05G0199200, ORGLA05G0199300, ORGLA05G0199400, ORGLA05G0199600, ORGLA05G0199700, ORGLA05G0200200, ORGLA05G0200400, ORGLA05G0200500, ORGLA05G0200600, ORGLA05G0200900, ORGLA05G0201200, ORGLA05G0201300, ORGLA05G0201400, ORGLA05G0201500, ORGLA05G0201600, ORGLA05G0201800, ORGLA05G0202100, ORGLA05G0202200, ORGLA05G0202300, ORGLA05G0202400, ORGLA05G0202800, ORGLA05G0202900, ORGLA05G0203100, ORGLA05G0203500, ORGLA05G0203800,
ORGLA05G0204000, ORGLA05G0204300, ORGLA05G0204400, ORGLA05G0204600, ORGLA05G0204700, ORGLA05G0205100, ORGLA05G0205200, ORGLA05G0205300, ORGLA05G0205400, ORGLA05G0205500, ORGLA05G0205700, ORGLA05G0206000, ORGLA05G0206100, ORGLA05G0206300, ORGLA05G0206500, ORGLA05G0206600, ORGLA05G0206700, ORGLA05G0207000, ORGLA05G0207100, ORGLA05G0207200, ORGLA05G0207300, ORGLA05G0207600, ORGLA05G0207800, ORGLA05G0207900, ORGLA05G0208000,
ORGLA05G0208300, ORGLA05G0208400, ORGLA05G0208500, ORGLA05G0208700, ORGLA05G0208900, ORGLA05G0209200, ORGLA05G0209300, ORGLA05G0209500, ORGLA05G0209600, ORGLA05G0209900, ORGLA05G0210000, ORGLA05G0210200, ORGLA05G0210300, ORGLA05G0210500, ORGLA05G0210900, ORGLA05G0211200, ORGLA05G0211300, ORGLA05G0211400, ORGLA05G0212000, ORGLA05G0212100, ORGLA05G0212200, ORGLA05G0212500, ORGLA05G0212600, ORGLA05G0212700, ORGLA05G0212900,
ORGLA05G0213000, ORGLA05G0213100, ORGLA05G0213300, ORGLA05G0213400, ORGLA05G0213500, ORGLA05G0213600, ORGLA05G0213700, ORGLA05G0214000, ORGLA05G0214300, ORGLA05G0214400, ORGLA05G0214500, ORGLA05G0214600, ORGLA05G0214700, ORGLA05G0214800, ORGLA05G0214900, ORGLA05G0215100, ORGLA05G0215400, ORGLA05G0215600, ORGLA05G0215700, ORGLA05G0215800, ORGLA05G0216000, ORGLA05G0216100, ORGLA05G0216400, ORGLA05G0216500, ORGLA05G0216600,
ORGLA05G0216700, ORGLA05G0216800, ORGLA05G0217000, ORGLA05G0217100, ORGLA05G0217300, ORGLA05G0217500, ORGLA05G0217800, ORGLA05G0217900, ORGLA05G0218100, ORGLA05G0218200, ORGLA05G0218300, ORGLA05G0218500, ORGLA05G0218600, ORGLA05G0218700, ORGLA05G0218900, ORGLA05G0219100, ORGLA05G0219300, ORGLA05G0219500, ORGLA05G0219700, ORGLA05G0219900, ORGLA05G0220000, ORGLA05G0220300, ORGLA05G0220500, ORGLA05G0220700, ORGLA05G0220800,
ORGLA05G0221000, ORGLA05G0221200, ORGLA05G0221600, ORGLA05G0221700, ORGLA05G0221900, ORGLA05G0222000, ORGLA05G0222300, ORGLA05G0222400, ORGLA05G0222500, ORGLA05G0222700, ORGLA05G0222900, ORGLA05G0223000, ORGLA05G0223100, ORGLA05G0223300, ORGLA05G0223400, ORGLA05G0224100, ORGLA05G0224200, ORGLA05G0224400, ORGLA05G0224500, ORGLA05G0224600, ORGLA05G0224700, ORGLA05G0225000, ORGLA05G0225100, ORGLA05G0225300, ORGLA05G0225400,
ORGLA05G0225500, ORGLA05G0225600, ORGLA05G0225700, ORGLA05G0225800, ORGLA05G0225900, ORGLA05G0226100, ORGLA05G0226200, ORGLA05G0226300, ORGLA05G0226400, ORGLA05G0226500, ORGLA05G0226600, ORGLA05G0226700, ORGLA05G0226900, ORGLA05G0227000, ORGLA05G0227100, ORGLA05G0227200, ORGLA05G0227400, ORGLA05G0228000, ORGLA05G0228100, ORGLA05G0228300, ORGLA05G0228600, ORGLA05G0228800, ORGLA05G0229000, ORGLA05G0229100, ORGLA05G0229200,
ORGLA05G0229300, ORGLA05G0229500, ORGLA05G0229900, ORGLA05G0230200, ORGLA05G0230300, ORGLA05G0230400, ORGLA05G0230500, ORGLA05G0230600, ORGLA05G0230700, ORGLA05G0231000, ORGLA05G0231200, ORGLA05G0231300, ORGLA05G0231500, ORGLA05G0231900, ORGLA05G0232100, ORGLA05G0232600, ORGLA05G0232700, ORGLA05G0233000, ORGLA05G0233100, ORGLA05G0233200, ORGLA05G0233300, ORGLA05G0233400, ORGLA05G0233800, ORGLA05G0233900, ORGLA05G0234100,
ORGLA05G0234400, ORGLA05G0234500, ORGLA05G0234600, ORGLA05G0234800, ORGLA05G0235000, ORGLA05G0235100, ORGLA05G0235400, ORGLA05G0235600, ORGLA05G0235700, ORGLA05G0235900, ORGLA05G0236000, ORGLA05G0236300, ORGLA05G0236600, ORGLA05G0237100, ORGLA05G0237200, ORGLA05G0237400, ORGLA05G0238000, ORGLA05G0238100, ORGLA05G0238200, ORGLA05G0238300, ORGLA05G0238900, ORGLA05G0239100, ORGLA05G0239400, ORGLA05G0239500, ORGLA05G0239700,
ORGLA05G0240200, ORGLA05G0240300, ORGLA05G0240700, ORGLA05G0240800, ORGLA05G0241200, ORGLA05G0241300, ORGLA05G0241500, ORGLA05G0241900, ORGLA05G0242700, ORGLA05G0242800, ORGLA05G0242900, ORGLA05G0243000, ORGLA05G0243200, ORGLA05G0243300, ORGLA05G0243500, ORGLA05G0243600, ORGLA05G0243900, ORGLA05G0244100, ORGLA05G0244300, ORGLA05G0244800, ORGLA05G0245000, ORGLA05G0245100, ORGLA05G0245400, ORGLA05G0245600, ORGLA05G0245700,
ORGLA05G0245800, ORGLA05G0247400, ORGLA05G0247700, ORGLA05G0247800, ORGLA05G0248000, ORGLA05G0248300, ORGLA05G0248400, ORGLA05G0248500, ORGLA06G0000100, ORGLA06G0000200, ORGLA06G0000300, ORGLA06G0000600, ORGLA06G0001000, ORGLA06G0001100, ORGLA06G0001300, ORGLA06G0001500, ORGLA06G0001600, ORGLA06G0001700, ORGLA06G0001800, ORGLA06G0002100, ORGLA06G0002400, ORGLA06G0002600, ORGLA06G0003100, ORGLA06G0003400, ORGLA06G0004300,
ORGLA06G0004600, ORGLA06G0004900, ORGLA06G0005000, ORGLA06G0005200, ORGLA06G0005300, ORGLA06G0005400, ORGLA06G0005500, ORGLA06G0005700, ORGLA06G0006000, ORGLA06G0006100, ORGLA06G0006300, ORGLA06G0006400, ORGLA06G0006600, ORGLA06G0006700, ORGLA06G0006800, ORGLA06G0007000, ORGLA06G0007100, ORGLA06G0007300, ORGLA06G0008000, ORGLA06G0008100, ORGLA06G0008200, ORGLA06G0008500, ORGLA06G0008600, ORGLA06G0009100, ORGLA06G0009200,
ORGLA06G0009400, ORGLA06G0009500, ORGLA06G0009700, ORGLA06G0010200, ORGLA06G0010400, ORGLA06G0010500, ORGLA06G0010600, ORGLA06G0010700, ORGLA06G0010900, ORGLA06G0011000, ORGLA06G0011100, ORGLA06G0011400, ORGLA06G0011700, ORGLA06G0011900, ORGLA06G0012000, ORGLA06G0012100, ORGLA06G0012200, ORGLA06G0012400, ORGLA06G0012800, ORGLA06G0012900, ORGLA06G0013000, ORGLA06G0013100, ORGLA06G0013400, ORGLA06G0013600, ORGLA06G0013700,
ORGLA06G0014000, ORGLA06G0014200, ORGLA06G0014400, ORGLA06G0014700, ORGLA06G0014800, ORGLA06G0015000, ORGLA06G0015100, ORGLA06G0015200, ORGLA06G0015500, ORGLA06G0015800, ORGLA06G0015900, ORGLA06G0016000, ORGLA06G0016200, ORGLA06G0016300, ORGLA06G0016400, ORGLA06G0016700, ORGLA06G0016900, ORGLA06G0017000, ORGLA06G0017100, ORGLA06G0017300, ORGLA06G0017400, ORGLA06G0017500, ORGLA06G0017600, ORGLA06G0017800, ORGLA06G0017900,
ORGLA06G0018000, ORGLA06G0018200, ORGLA06G0018300, ORGLA06G0018400, ORGLA06G0018600, ORGLA06G0018700, ORGLA06G0019000, ORGLA06G0019200, ORGLA06G0019400, ORGLA06G0019600, ORGLA06G0019800, ORGLA06G0020000, ORGLA06G0020100, ORGLA06G0020200, ORGLA06G0020300, ORGLA06G0020400, ORGLA06G0020500, ORGLA06G0020700, ORGLA06G0020800, ORGLA06G0020900, ORGLA06G0021100, ORGLA06G0021300, ORGLA06G0021400, ORGLA06G0021500, ORGLA06G0021600,
ORGLA06G0021800, ORGLA06G0021900, ORGLA06G0022000, ORGLA06G0022100, ORGLA06G0022300, ORGLA06G0022400, ORGLA06G0022500, ORGLA06G0022700, ORGLA06G0022800, ORGLA06G0022900, ORGLA06G0023100, ORGLA06G0023200, ORGLA06G0023400, ORGLA06G0023500, ORGLA06G0023600, ORGLA06G0023700, ORGLA06G0023800, ORGLA06G0023900, ORGLA06G0024000, ORGLA06G0024100, ORGLA06G0024200, ORGLA06G0024300, ORGLA06G0024400, ORGLA06G0024500, ORGLA06G0024600,
ORGLA06G0024700, ORGLA06G0024800, ORGLA06G0024900, ORGLA06G0025100, ORGLA06G0025200, ORGLA06G0025400, ORGLA06G0025500, ORGLA06G0025800, ORGLA06G0026000, ORGLA06G0026100, ORGLA06G0026300, ORGLA06G0026600, ORGLA06G0027400, ORGLA06G0027500, ORGLA06G0027600, ORGLA06G0027700, ORGLA06G0027800, ORGLA06G0028100, ORGLA06G0028800, ORGLA06G0028900, ORGLA06G0029400, ORGLA06G0029700, ORGLA06G0029900, ORGLA06G0030300, ORGLA06G0031300,
ORGLA06G0031400, ORGLA06G0031500, ORGLA06G0031600, ORGLA06G0032100, ORGLA06G0032400, ORGLA06G0032500, ORGLA06G0032700, ORGLA06G0032800, ORGLA06G0033100, ORGLA06G0033300, ORGLA06G0033400, ORGLA06G0033500, ORGLA06G0033800, ORGLA06G0033900, ORGLA06G0034100, ORGLA06G0034200, ORGLA06G0034400, ORGLA06G0034500, ORGLA06G0034700, ORGLA06G0034800, ORGLA06G0035000, ORGLA06G0035100, ORGLA06G0035200, ORGLA06G0035300, ORGLA06G0035600,
ORGLA06G0035700, ORGLA06G0036300, ORGLA06G0036400, ORGLA06G0036500, ORGLA06G0036700, ORGLA06G0036800, ORGLA06G0036900, ORGLA06G0037000, ORGLA06G0037100, ORGLA06G0037200, ORGLA06G0037300, ORGLA06G0037500, ORGLA06G0037600, ORGLA06G0037700, ORGLA06G0038000, ORGLA06G0038100, ORGLA06G0038200, ORGLA06G0038300, ORGLA06G0038400, ORGLA06G0038700, ORGLA06G0038800, ORGLA06G0038900, ORGLA06G0039000, ORGLA06G0039500, ORGLA06G0039600,
ORGLA06G0039900, ORGLA06G0040000, ORGLA06G0040400, ORGLA06G0040600, ORGLA06G0040700, ORGLA06G0040900, ORGLA06G0041000, ORGLA06G0041100, ORGLA06G0041200, ORGLA06G0041300, ORGLA06G0041400, ORGLA06G0041500, ORGLA06G0041600, ORGLA06G0041700, ORGLA06G0041800, ORGLA06G0042000, ORGLA06G0042100, ORGLA06G0042200, ORGLA06G0042400, ORGLA06G0042600, ORGLA06G0042700, ORGLA06G0042800, ORGLA06G0043100, ORGLA06G0043300, ORGLA06G0043500,
ORGLA06G0043600, ORGLA06G0043700, ORGLA06G0043800, ORGLA06G0044000, ORGLA06G0044100, ORGLA06G0044200, ORGLA06G0044300, ORGLA06G0044400, ORGLA06G0044500, ORGLA06G0044700, ORGLA06G0044800, ORGLA06G0045100, ORGLA06G0045200, ORGLA06G0045300, ORGLA06G0045600, ORGLA06G0045700, ORGLA06G0045800, ORGLA06G0045900, ORGLA06G0046100, ORGLA06G0046300, ORGLA06G0046700, ORGLA06G0046800, ORGLA06G0046900, ORGLA06G0047000, ORGLA06G0047300,
ORGLA06G0047500, ORGLA06G0047600, ORGLA06G0047700, ORGLA06G0048100, ORGLA06G0048200, ORGLA06G0048400, ORGLA06G0048500, ORGLA06G0048600, ORGLA06G0048700, ORGLA06G0049000, ORGLA06G0049200, ORGLA06G0049300, ORGLA06G0049400, ORGLA06G0049600, ORGLA06G0049700, ORGLA06G0049800, ORGLA06G0049900, ORGLA06G0050200, ORGLA06G0050300, ORGLA06G0050500, ORGLA06G0050700, ORGLA06G0050800, ORGLA06G0051000, ORGLA06G0051400, ORGLA06G0051600,
ORGLA06G0051700, ORGLA06G0051800, ORGLA06G0051900, ORGLA06G0052000, ORGLA06G0052100, ORGLA06G0052200, ORGLA06G0052300, ORGLA06G0052400, ORGLA06G0052500, ORGLA06G0052600, ORGLA06G0053400, ORGLA06G0053700, ORGLA06G0053900, ORGLA06G0054200, ORGLA06G0054300, ORGLA06G0054600, ORGLA06G0054800, ORGLA06G0055000, ORGLA06G0055100, ORGLA06G0055300, ORGLA06G0055400, ORGLA06G0055500, ORGLA06G0055600, ORGLA06G0056000, ORGLA06G0056100,
ORGLA06G0056200, ORGLA06G0056300, ORGLA06G0056500, ORGLA06G0056600, ORGLA06G0056700, ORGLA06G0056800, ORGLA06G0056900, ORGLA06G0057000, ORGLA06G0057400, ORGLA06G0057500, ORGLA06G0057600, ORGLA06G0057700, ORGLA06G0057800, ORGLA06G0057900, ORGLA06G0058000, ORGLA06G0058200, ORGLA06G0058400, ORGLA06G0058600, ORGLA06G0058700, ORGLA06G0058800, ORGLA06G0058900, ORGLA06G0059200, ORGLA06G0059300, ORGLA06G0059700, ORGLA06G0059800,
ORGLA06G0059900, ORGLA06G0060000, ORGLA06G0060200, ORGLA06G0060300, ORGLA06G0060400, ORGLA06G0060500, ORGLA06G0060700, ORGLA06G0061000, ORGLA06G0061200, ORGLA06G0061300, ORGLA06G0061600, ORGLA06G0061800, ORGLA06G0062000, ORGLA06G0062100, ORGLA06G0062200, ORGLA06G0062300, ORGLA06G0062400, ORGLA06G0062500, ORGLA06G0062700, ORGLA06G0063000, ORGLA06G0063100, ORGLA06G0063200, ORGLA06G0063600, ORGLA06G0063700, ORGLA06G0064100,
ORGLA06G0064400, ORGLA06G0064600, ORGLA06G0064700, ORGLA06G0064800, ORGLA06G0064900, ORGLA06G0065000, ORGLA06G0065300, ORGLA06G0065400, ORGLA06G0065600, ORGLA06G0066100, ORGLA06G0066300, ORGLA06G0066400, ORGLA06G0066600, ORGLA06G0066800, ORGLA06G0067100, ORGLA06G0067300, ORGLA06G0067400, ORGLA06G0067500, ORGLA06G0067600, ORGLA06G0067700, ORGLA06G0067800, ORGLA06G0067900, ORGLA06G0068000, ORGLA06G0068100, ORGLA06G0068200,
ORGLA06G0068300, ORGLA06G0068500, ORGLA06G0068600, ORGLA06G0068700, ORGLA06G0068800, ORGLA06G0068900, ORGLA06G0069100, ORGLA06G0069400, ORGLA06G0069500, ORGLA06G0069700, ORGLA06G0069800, ORGLA06G0069900, ORGLA06G0070100, ORGLA06G0070200, ORGLA06G0070300, ORGLA06G0070500, ORGLA06G0070600, ORGLA06G0070700, ORGLA06G0070900, ORGLA06G0071000, ORGLA06G0071100, ORGLA06G0071200, ORGLA06G0071300, ORGLA06G0071400, ORGLA06G0071500,
ORGLA06G0071800, ORGLA06G0072000, ORGLA06G0072100, ORGLA06G0072500, ORGLA06G0072600, ORGLA06G0072700, ORGLA06G0072800, ORGLA06G0073100, ORGLA06G0073200, ORGLA06G0073300, ORGLA06G0073400, ORGLA06G0073500, ORGLA06G0073900, ORGLA06G0074000, ORGLA06G0074300, ORGLA06G0074400, ORGLA06G0074500, ORGLA06G0074600, ORGLA06G0074800, ORGLA06G0074900, ORGLA06G0075000, ORGLA06G0075100, ORGLA06G0075200, ORGLA06G0075400, ORGLA06G0075500,
ORGLA06G0075600, ORGLA06G0075700, ORGLA06G0075800, ORGLA06G0075900, ORGLA06G0076000, ORGLA06G0076200, ORGLA06G0076300, ORGLA06G0076400, ORGLA06G0076500, ORGLA06G0076700, ORGLA06G0077000, ORGLA06G0077200, ORGLA06G0077400, ORGLA06G0077500, ORGLA06G0077700, ORGLA06G0077800, ORGLA06G0078000, ORGLA06G0078500, ORGLA06G0078600, ORGLA06G0078800, ORGLA06G0079100, ORGLA06G0079400, ORGLA06G0079500, ORGLA06G0079600, ORGLA06G0079700,
ORGLA06G0079900, ORGLA06G0080100, ORGLA06G0080300, ORGLA06G0080500, ORGLA06G0080600, ORGLA06G0081100, ORGLA06G0081300, ORGLA06G0081600, ORGLA06G0081700, ORGLA06G0081800, ORGLA06G0082000, ORGLA06G0082100, ORGLA06G0082700, ORGLA06G0082900, ORGLA06G0083100, ORGLA06G0083200, ORGLA06G0083300, ORGLA06G0083400, ORGLA06G0083500, ORGLA06G0083600, ORGLA06G0083700, ORGLA06G0083800, ORGLA06G0084000, ORGLA06G0084100, ORGLA06G0084200,
ORGLA06G0084600, ORGLA06G0084700, ORGLA06G0085000, ORGLA06G0085100, ORGLA06G0085300, ORGLA06G0085400, ORGLA06G0085500, ORGLA06G0085700, ORGLA06G0085900, ORGLA06G0086100, ORGLA06G0086800, ORGLA06G0086900, ORGLA06G0087100, ORGLA06G0087300, ORGLA06G0087400, ORGLA06G0087500, ORGLA06G0087600, ORGLA06G0087700, ORGLA06G0087800, ORGLA06G0087900, ORGLA06G0088100, ORGLA06G0088200, ORGLA06G0088300, ORGLA06G0088400, ORGLA06G0088500,
ORGLA06G0088700, ORGLA06G0088800, ORGLA06G0088900, ORGLA06G0089000, ORGLA06G0089100, ORGLA06G0089200, ORGLA06G0089300, ORGLA06G0089700, ORGLA06G0089800, ORGLA06G0089900, ORGLA06G0090000, ORGLA06G0090200, ORGLA06G0090300, ORGLA06G0090400, ORGLA06G0090500, ORGLA06G0090600, ORGLA06G0090800, ORGLA06G0090900, ORGLA06G0091000, ORGLA06G0091300, ORGLA06G0091400, ORGLA06G0091500, ORGLA06G0091600, ORGLA06G0091900, ORGLA06G0092200,
ORGLA06G0092400, ORGLA06G0092600, ORGLA06G0092700, ORGLA06G0093000, ORGLA06G0093100, ORGLA06G0093300, ORGLA06G0093500, ORGLA06G0093600, ORGLA06G0093700, ORGLA06G0093800, ORGLA06G0093900, ORGLA06G0094000, ORGLA06G0094300, ORGLA06G0094700, ORGLA06G0094900, ORGLA06G0095000, ORGLA06G0095100, ORGLA06G0095200, ORGLA06G0095300, ORGLA06G0095500, ORGLA06G0095600, ORGLA06G0095900, ORGLA06G0096100, ORGLA06G0096200, ORGLA06G0096400,
ORGLA06G0096800, ORGLA06G0097300, ORGLA06G0097400, ORGLA06G0097800, ORGLA06G0098100, ORGLA06G0098300, ORGLA06G0098800, ORGLA06G0098900, ORGLA06G0099000, ORGLA06G0099400, ORGLA06G0099600, ORGLA06G0099700, ORGLA06G0099800, ORGLA06G0100400, ORGLA06G0100600, ORGLA06G0100800, ORGLA06G0101200, ORGLA06G0101500, ORGLA06G0101600, ORGLA06G0101700, ORGLA06G0101800, ORGLA06G0101900, ORGLA06G0102100, ORGLA06G0102200, ORGLA06G0102500,
ORGLA06G0102600, ORGLA06G0102800, ORGLA06G0102900, ORGLA06G0103000, ORGLA06G0103100, ORGLA06G0103200, ORGLA06G0103300, ORGLA06G0103500, ORGLA06G0103600, ORGLA06G0103700, ORGLA06G0103800, ORGLA06G0103900, ORGLA06G0104000, ORGLA06G0104300, ORGLA06G0104400, ORGLA06G0104500, ORGLA06G0104700, ORGLA06G0104800, ORGLA06G0105100, ORGLA06G0105200, ORGLA06G0105600, ORGLA06G0105700, ORGLA06G0106000, ORGLA06G0106500, ORGLA06G0107100,
ORGLA06G0107200, ORGLA06G0107800, ORGLA06G0107900, ORGLA06G0108000, ORGLA06G0108100, ORGLA06G0108200, ORGLA06G0108400, ORGLA06G0108600, ORGLA06G0108700, ORGLA06G0108900, ORGLA06G0109100, ORGLA06G0109300, ORGLA06G0109400, ORGLA06G0109500, ORGLA06G0109700, ORGLA06G0109800, ORGLA06G0109900, ORGLA06G0110100, ORGLA06G0110400, ORGLA06G0110500, ORGLA06G0110600, ORGLA06G0110800, ORGLA06G0110900, ORGLA06G0111300, ORGLA06G0111600,
ORGLA06G0111700, ORGLA06G0111900, ORGLA06G0112200, ORGLA06G0112300, ORGLA06G0112500, ORGLA06G0112900, ORGLA06G0113000, ORGLA06G0113600, ORGLA06G0114200, ORGLA06G0115200, ORGLA06G0115400, ORGLA06G0116200, ORGLA06G0116300, ORGLA06G0116800, ORGLA06G0117000, ORGLA06G0117100, ORGLA06G0117200, ORGLA06G0117500, ORGLA06G0117600, ORGLA06G0117800, ORGLA06G0117900, ORGLA06G0118000, ORGLA06G0118100, ORGLA06G0118200, ORGLA06G0118300,
ORGLA06G0118400, ORGLA06G0118600, ORGLA06G0118800, ORGLA06G0118900, ORGLA06G0119300, ORGLA06G0119600, ORGLA06G0120100, ORGLA06G0120200, ORGLA06G0120300, ORGLA06G0120400, ORGLA06G0120500, ORGLA06G0120900, ORGLA06G0121000, ORGLA06G0121200, ORGLA06G0121500, ORGLA06G0121800, ORGLA06G0122000, ORGLA06G0122100, ORGLA06G0122200, ORGLA06G0122400, ORGLA06G0122500, ORGLA06G0123100, ORGLA06G0123300, ORGLA06G0123400, ORGLA06G0123500,
ORGLA06G0123700, ORGLA06G0123900, ORGLA06G0124600, ORGLA06G0124800, ORGLA06G0124900, ORGLA06G0125000, ORGLA06G0125300, ORGLA06G0125400, ORGLA06G0126100, ORGLA06G0127200, ORGLA06G0127400, ORGLA06G0127600, ORGLA06G0127700, ORGLA06G0127900, ORGLA06G0128000, ORGLA06G0128300, ORGLA06G0128400, ORGLA06G0128800, ORGLA06G0129000, ORGLA06G0129100, ORGLA06G0129700, ORGLA06G0130000, ORGLA06G0130500, ORGLA06G0130600, ORGLA06G0131000,
ORGLA06G0131100, ORGLA06G0131300, ORGLA06G0131400, ORGLA06G0131600, ORGLA06G0131700, ORGLA06G0131900, ORGLA06G0132400, ORGLA06G0132500, ORGLA06G0132800, ORGLA06G0132900, ORGLA06G0133000, ORGLA06G0133200, ORGLA06G0133400, ORGLA06G0133700, ORGLA06G0134000, ORGLA06G0134200, ORGLA06G0134400, ORGLA06G0134500, ORGLA06G0134600, ORGLA06G0134700, ORGLA06G0134800, ORGLA06G0134900, ORGLA06G0135300, ORGLA06G0135400, ORGLA06G0135600,
ORGLA06G0135800, ORGLA06G0135900, ORGLA06G0136000, ORGLA06G0136100, ORGLA06G0136700, ORGLA06G0136800, ORGLA06G0137100, ORGLA06G0137400, ORGLA06G0137900, ORGLA06G0138500, ORGLA06G0138700, ORGLA06G0138900, ORGLA06G0139200, ORGLA06G0139400, ORGLA06G0139600, ORGLA06G0139700, ORGLA06G0139900, ORGLA06G0140000, ORGLA06G0140300, ORGLA06G0140400, ORGLA06G0140700, ORGLA06G0140900, ORGLA06G0141900, ORGLA06G0142000, ORGLA06G0142200,
ORGLA06G0142600, ORGLA06G0142900, ORGLA06G0143000, ORGLA06G0143100, ORGLA06G0143300, ORGLA06G0143400, ORGLA06G0143800, ORGLA06G0144200, ORGLA06G0144300, ORGLA06G0144400, ORGLA06G0144500, ORGLA06G0144800, ORGLA06G0145000, ORGLA06G0145100, ORGLA06G0145200, ORGLA06G0145300, ORGLA06G0145400, ORGLA06G0145500, ORGLA06G0145700, ORGLA06G0145900, ORGLA06G0146000, ORGLA06G0146300, ORGLA06G0147000, ORGLA06G0147100, ORGLA06G0147400,
ORGLA06G0147500, ORGLA06G0147800, ORGLA06G0148200, ORGLA06G0148500, ORGLA06G0148700, ORGLA06G0148900, ORGLA06G0149000, ORGLA06G0149100, ORGLA06G0149300, ORGLA06G0149800, ORGLA06G0150200, ORGLA06G0150400, ORGLA06G0150700, ORGLA06G0150800, ORGLA06G0151200, ORGLA06G0151700, ORGLA06G0151800, ORGLA06G0152100, ORGLA06G0152200, ORGLA06G0152300, ORGLA06G0152400, ORGLA06G0152500, ORGLA06G0152700, ORGLA06G0152800, ORGLA06G0152900,
ORGLA06G0153000, ORGLA06G0153500, ORGLA06G0153600, ORGLA06G0154300, ORGLA06G0154400, ORGLA06G0154700, ORGLA06G0154800, ORGLA06G0154900, ORGLA06G0155300, ORGLA06G0155500, ORGLA06G0155600, ORGLA06G0155700, ORGLA06G0155800, ORGLA06G0155900, ORGLA06G0156200, ORGLA06G0156400, ORGLA06G0156600, ORGLA06G0156700, ORGLA06G0156900, ORGLA06G0157200, ORGLA06G0157300, ORGLA06G0157400, ORGLA06G0157500, ORGLA06G0157800, ORGLA06G0157900,
ORGLA06G0158000, ORGLA06G0158100, ORGLA06G0158500, ORGLA06G0158600, ORGLA06G0158800, ORGLA06G0159000, ORGLA06G0159100, ORGLA06G0159500, ORGLA06G0160200, ORGLA06G0160300, ORGLA06G0160700, ORGLA06G0161500, ORGLA06G0161700, ORGLA06G0161800, ORGLA06G0161900, ORGLA06G0162000, ORGLA06G0162200, ORGLA06G0162400, ORGLA06G0163300, ORGLA06G0163400, ORGLA06G0163500, ORGLA06G0163600, ORGLA06G0163700, ORGLA06G0163800, ORGLA06G0164000,
ORGLA06G0164300, ORGLA06G0164600, ORGLA06G0164700, ORGLA06G0164800, ORGLA06G0165000, ORGLA06G0165300, ORGLA06G0165400, ORGLA06G0165500, ORGLA06G0165600, ORGLA06G0165700, ORGLA06G0165800, ORGLA06G0165900, ORGLA06G0166000, ORGLA06G0166100, ORGLA06G0166200, ORGLA06G0166300, ORGLA06G0166400, ORGLA06G0166500, ORGLA06G0166600, ORGLA06G0166700, ORGLA06G0166800, ORGLA06G0166900, ORGLA06G0167000, ORGLA06G0167200, ORGLA06G0167400,
ORGLA06G0167600, ORGLA06G0167700, ORGLA06G0167800, ORGLA06G0168300, ORGLA06G0168400, ORGLA06G0168500, ORGLA06G0168600, ORGLA06G0169100, ORGLA06G0169200, ORGLA06G0169300, ORGLA06G0169500, ORGLA06G0169600, ORGLA06G0169700, ORGLA06G0169800, ORGLA06G0170000, ORGLA06G0170100, ORGLA06G0170200, ORGLA06G0170300, ORGLA06G0170600, ORGLA06G0170700, ORGLA06G0171000, ORGLA06G0171200, ORGLA06G0171600, ORGLA06G0171700, ORGLA06G0171800,
ORGLA06G0171900, ORGLA06G0172000, ORGLA06G0172100, ORGLA06G0172200, ORGLA06G0172500, ORGLA06G0172700, ORGLA06G0172800, ORGLA06G0173400, ORGLA06G0173900, ORGLA06G0174100, ORGLA06G0174200, ORGLA06G0174300, ORGLA06G0174400, ORGLA06G0174500, ORGLA06G0174600, ORGLA06G0174800, ORGLA06G0175000, ORGLA06G0175100, ORGLA06G0175400, ORGLA06G0175600, ORGLA06G0175700, ORGLA06G0175800, ORGLA06G0175900, ORGLA06G0176000, ORGLA06G0176100,
ORGLA06G0176300, ORGLA06G0176400, ORGLA06G0176700, ORGLA06G0176900, ORGLA06G0177100, ORGLA06G0177200, ORGLA06G0177300, ORGLA06G0177400, ORGLA06G0177500, ORGLA06G0177700, ORGLA06G0177800, ORGLA06G0177900, ORGLA06G0178000, ORGLA06G0178100, ORGLA06G0178500, ORGLA06G0178600, ORGLA06G0179000, ORGLA06G0179100, ORGLA06G0179500, ORGLA06G0179700, ORGLA06G0179800, ORGLA06G0179900, ORGLA06G0180000, ORGLA06G0180100, ORGLA06G0180200,
ORGLA06G0180300, ORGLA06G0180600, ORGLA06G0180700, ORGLA06G0180900, ORGLA06G0181200, ORGLA06G0181400, ORGLA06G0181700, ORGLA06G0181800, ORGLA06G0181900, ORGLA06G0182000, ORGLA06G0182200, ORGLA06G0182300, ORGLA06G0182400, ORGLA06G0182500, ORGLA06G0182600, ORGLA06G0182800, ORGLA06G0182900, ORGLA06G0183100, ORGLA06G0183200, ORGLA06G0183300, ORGLA06G0183400, ORGLA06G0183500, ORGLA06G0183600, ORGLA06G0183700, ORGLA06G0183800,
ORGLA06G0183900, ORGLA06G0184000, ORGLA06G0184100, ORGLA06G0184300, ORGLA06G0184500, ORGLA06G0184600, ORGLA06G0184700, ORGLA06G0184800, ORGLA06G0185100, ORGLA06G0185200, ORGLA06G0185700, ORGLA06G0185800, ORGLA06G0185900, ORGLA06G0186100, ORGLA06G0186200, ORGLA06G0186600, ORGLA06G0187000, ORGLA06G0187100, ORGLA06G0187400, ORGLA06G0187600, ORGLA06G0187700, ORGLA06G0187800, ORGLA06G0187900, ORGLA06G0188000, ORGLA06G0188100,
ORGLA06G0188300, ORGLA06G0188400, ORGLA06G0188600, ORGLA06G0188700, ORGLA06G0188900, ORGLA06G0189000, ORGLA06G0189500, ORGLA06G0189600, ORGLA06G0189700, ORGLA06G0189800, ORGLA06G0189900, ORGLA06G0190100, ORGLA06G0190300, ORGLA06G0190700, ORGLA06G0190800, ORGLA06G0190900, ORGLA06G0191400, ORGLA06G0191500, ORGLA06G0191600, ORGLA06G0191700, ORGLA06G0191900, ORGLA06G0192000, ORGLA06G0192100, ORGLA06G0192200, ORGLA06G0192300,
ORGLA06G0192400, ORGLA06G0192500, ORGLA06G0192600, ORGLA06G0193000, ORGLA06G0193100, ORGLA06G0193200, ORGLA06G0193300, ORGLA06G0193400, ORGLA06G0193500, ORGLA06G0194300, ORGLA06G0194700, ORGLA06G0194800, ORGLA06G0195100, ORGLA06G0195200, ORGLA06G0195300, ORGLA06G0195400, ORGLA06G0195500, ORGLA06G0195600, ORGLA06G0195700, ORGLA06G0195800, ORGLA06G0195900, ORGLA06G0196100, ORGLA06G0196200, ORGLA06G0196300, ORGLA06G0196500,
ORGLA06G0196600, ORGLA06G0196800, ORGLA06G0196900, ORGLA06G0197000, ORGLA06G0197100, ORGLA06G0197300, ORGLA06G0197400, ORGLA06G0197500, ORGLA06G0197800, ORGLA06G0198000, ORGLA06G0198100, ORGLA06G0198200, ORGLA06G0198700, ORGLA06G0199400, ORGLA06G0199500, ORGLA06G0199600, ORGLA06G0199800, ORGLA06G0199900, ORGLA06G0200100, ORGLA06G0200200, ORGLA06G0200300, ORGLA06G0200400, ORGLA06G0200500, ORGLA06G0200600, ORGLA06G0200700,
ORGLA06G0200900, ORGLA06G0201000, ORGLA06G0201200, ORGLA06G0201500, ORGLA06G0201600, ORGLA06G0201800, ORGLA06G0201900, ORGLA06G0202000, ORGLA06G0202100, ORGLA06G0202200, ORGLA06G0202400, ORGLA06G0202600, ORGLA06G0202700, ORGLA06G0202800, ORGLA06G0203500, ORGLA06G0203900, ORGLA06G0204000, ORGLA06G0204300, ORGLA06G0204600, ORGLA06G0204800, ORGLA06G0204900, ORGLA06G0205100, ORGLA06G0205200, ORGLA06G0205300, ORGLA06G0205400,
ORGLA06G0205500, ORGLA06G0205700, ORGLA06G0206300, ORGLA06G0207500, ORGLA06G0207600, ORGLA06G0207700, ORGLA06G0207900, ORGLA06G0208000, ORGLA06G0208300, ORGLA06G0208600, ORGLA06G0208700, ORGLA06G0208900, ORGLA06G0209000, ORGLA06G0209100, ORGLA06G0209300, ORGLA06G0209400, ORGLA06G0209600, ORGLA06G0209700, ORGLA06G0209800, ORGLA06G0210000, ORGLA06G0210100, ORGLA06G0210300, ORGLA06G0210500, ORGLA06G0210600, ORGLA06G0210700,
ORGLA06G0210800, ORGLA06G0211000, ORGLA06G0211200, ORGLA06G0211300, ORGLA06G0211700, ORGLA06G0212000, ORGLA06G0212100, ORGLA06G0212200, ORGLA06G0212300, ORGLA06G0212400, ORGLA06G0212500, ORGLA06G0212700, ORGLA06G0212800, ORGLA06G0213100, ORGLA06G0213900, ORGLA06G0214200, ORGLA06G0214300, ORGLA06G0214500, ORGLA06G0214800, ORGLA06G0214900, ORGLA06G0215000, ORGLA06G0215100, ORGLA06G0215300, ORGLA06G0215500, ORGLA06G0215600,
ORGLA06G0215900, ORGLA06G0216500, ORGLA06G0216600, ORGLA06G0216700, ORGLA06G0216800, ORGLA06G0216900, ORGLA06G0217100, ORGLA06G0217200, ORGLA06G0217300, ORGLA06G0217400, ORGLA06G0217500, ORGLA06G0217800, ORGLA06G0218000, ORGLA06G0218300, ORGLA06G0218600, ORGLA06G0218700, ORGLA06G0218800, ORGLA06G0219000, ORGLA06G0219500, ORGLA06G0219700, ORGLA06G0220000, ORGLA06G0220200, ORGLA06G0220500, ORGLA06G0220700, ORGLA06G0220800,
ORGLA06G0221200, ORGLA06G0221300, ORGLA06G0221500, ORGLA06G0221700, ORGLA06G0221800, ORGLA06G0221900, ORGLA06G0222000, ORGLA06G0222100, ORGLA06G0222400, ORGLA06G0222500, ORGLA06G0222800, ORGLA06G0222900, ORGLA06G0223000, ORGLA06G0223400, ORGLA06G0223600, ORGLA06G0223700, ORGLA06G0223800, ORGLA06G0223900, ORGLA06G0224000, ORGLA06G0224200, ORGLA06G0224400, ORGLA06G0225000, ORGLA06G0225200, ORGLA06G0225400, ORGLA06G0225500,
ORGLA06G0225900, ORGLA06G0226000, ORGLA06G0226200, ORGLA06G0226500, ORGLA06G0226600, ORGLA06G0226700, ORGLA06G0226900, ORGLA06G0227000, ORGLA06G0227300, ORGLA06G0227400, ORGLA06G0227500, ORGLA06G0227600, ORGLA06G0227900, ORGLA06G0228000, ORGLA06G0228100, ORGLA06G0228300, ORGLA06G0228400, ORGLA06G0228500, ORGLA06G0228600, ORGLA06G0228700, ORGLA06G0228900, ORGLA06G0229000, ORGLA06G0229100, ORGLA06G0229400, ORGLA06G0229500,
ORGLA06G0229600, ORGLA06G0229700, ORGLA06G0230100, ORGLA06G0230200, ORGLA06G0230300, ORGLA06G0230400, ORGLA06G0230500, ORGLA06G0230600, ORGLA06G0230700, ORGLA06G0230800, ORGLA06G0230900, ORGLA06G0231000, ORGLA06G0231100, ORGLA06G0231200, ORGLA06G0231400, ORGLA06G0231500, ORGLA06G0231600, ORGLA06G0231700, ORGLA06G0231800, ORGLA06G0232000, ORGLA06G0232100, ORGLA06G0232400, ORGLA06G0232500, ORGLA06G0232600, ORGLA06G0232900,
ORGLA06G0233000, ORGLA06G0233500, ORGLA06G0233600, ORGLA06G0233700, ORGLA06G0233900, ORGLA06G0234000, ORGLA06G0234100, ORGLA06G0234200, ORGLA06G0234400, ORGLA06G0234500, ORGLA06G0234600, ORGLA06G0235000, ORGLA06G0235100, ORGLA06G0235200, ORGLA06G0235400, ORGLA06G0235500, ORGLA06G0235600, ORGLA06G0235800, ORGLA06G0236000, ORGLA06G0236100, ORGLA06G0236200, ORGLA06G0236400, ORGLA06G0236700, ORGLA06G0236900, ORGLA06G0237000,
ORGLA06G0237300, ORGLA06G0237400, ORGLA06G0237500, ORGLA06G0237700, ORGLA06G0238500, ORGLA06G0238600, ORGLA06G0238700, ORGLA06G0239100, ORGLA06G0239400, ORGLA06G0239500, ORGLA06G0239600, ORGLA06G0240700, ORGLA06G0240900, ORGLA06G0241100, ORGLA06G0241500, ORGLA06G0242200, ORGLA06G0242300, ORGLA06G0242400, ORGLA06G0242700, ORGLA06G0242800, ORGLA06G0243000, ORGLA06G0243700, ORGLA06G0243800, ORGLA06G0244800, ORGLA06G0245500

Regulon: ORGLA04G0165700 targets
